Organism: Homo sapiens
Modification: phosphorylation
Evidence: text mining, prediction, high-throughput screens or automatic expansion of pathway diagrams; not curated as such by hand; the effect may be indirect

Proteins and sites reported downstream:
1. STAT3: Tyr705 [REACH; PMID 31900385]

Upstream protein: PTPRM
Protein name: Receptor-type tyrosine-protein phosphatase mu